176090.4 (emmamglass/ProbioticsAndWomensHealth): D-Alanine metabolism
Organism: Streptococcus sinensis
3 reactions and 5 genes.
The model file names no subsystems; reactions are grouped by the subsystem or pathway that their identifiers have in BiGG, VMH, KEGG or MetaCyc, so a group may be only a fragment of its pathway.
Gene identifiers with a prefix, such as rrs:RoseRS_2559, appear to be sequence matches in KEGG and can belong to other species.

1. ALAR, EC 5.1.1.1
   L-Alanine ⇌ D-Alanine  (cytosol)
   Genes: rrs:RoseRS_2559 or soi:I872_01640

2. ALAALAr, EC 6.3.2.4
   ATP + 2 D-Alanine → ADP + Phosphate + H+ + Ala-Ala  (cytosol)
   Genes: soi:I872_02215

3. D-Alanine:poly(ribitol phosphate) ligase (AMP-forming), EC 6.1.1.13
   (Ribitol phosphate)n + ATP + D-Alanine ⇌ O-D-Alanyl-poly(ribitol phosphate) + PPi + AMP + H+  (cytosol)
   Genes: soi:I872_10410 or sgo:SGO_0056

Genes: rrs:RoseRS_2559, soi:I872_01640, soi:I872_02215, soi:I872_10410, sgo:SGO_0056